Organism: Homo sapiens
Evidence: text mining, prediction, high-throughput screens or automatic expansion of pathway diagrams; not curated as such by hand

Text-mined or predicted regulation:
- LEF1 (Lymphoid enhancer-binding factor 1) represses transcription of [this gene product] [TFactS, DoRothEA confidence D; PMID 15979100]
- MYRF (Myelin regulatory factor) induces transcription of [this gene product] [ExTRI; PMID 23065232]
- Transcription factors without a cited paper, each regulates transcription of [this gene product]: CTCF, FOXA1, GATA2, GATA3, SOX2, STAT1, TFAP2C [PAZAR, DoRothEA confidence D]

Target: ADAM2
Identifier: Q99965
Protein name: Disintegrin and metalloproteinase domain-containing protein 2